# Aminoacyl-tRNA biosynthesis - Pyrobaculum calidifontis
KEGG pathway pcl00970
Organism: Pyrobaculum calidifontis (Prokaryotes > Archaea > Thermoproteota > Pyrobaculum)
The steps and any description are KEGG's general ones. This genome's genes are matched to them by orthology.
Class: Genetic Information Processing > Translation

Reactions:
  L-Tyrosine => L-Tyrosyl-tRNA(Tyr). ATP + L-Tyrosine + tRNA(Tyr) <=> AMP + Diphosphate + L-Tyrosyl-tRNA(Tyr) (R02918, EC 6.1.1.1). Catalysed by tyrosyl-tRNA synthetase: Pcal_0892, Pcal_2062.
  L-Alanine => L-Alanyl-tRNA. ATP + L-Alanine + tRNA(Ala) <=> AMP + Diphosphate + L-Alanyl-tRNA (R03038, EC 6.1.1.7). Catalysed by alanyl-tRNA synthetase: Pcal_1993.
  L-Arginine => L-Arginyl-tRNA(Arg). ATP + L-Arginine + tRNA(Arg) <=> AMP + Diphosphate + L-Arginyl-tRNA(Arg) (R03646, EC 6.1.1.19). Catalysed by arginyl-tRNA synthetase: Pcal_0441.
  L-Aspartate => L-Aspartyl-tRNA(Asn). ATP + L-Aspartate + tRNA(Asn) <=> AMP + Diphosphate + L-Aspartyl-tRNA(Asn) (R03647, EC 6.1.1.23). Catalysed by nondiscriminating aspartyl-tRNA synthetase: Pcal_2119.
  L-Asparagine => L-Asparaginyl-tRNA(Asn). ATP + L-Asparagine + tRNA(Asn) <=> AMP + Diphosphate + L-Asparaginyl-tRNA(Asn) (R03648, EC 6.1.1.22). Catalysed by asparaginyl-tRNA synthetase: Pcal_1611, Pcal_1133.
  L-Asparaginyl-tRNA(Asn) => L-Aspartyl-tRNA(Asn). L-Asparaginyl-tRNA(Asn) + L-Glutamate + Orthophosphate + ADP <=> L-Aspartyl-tRNA(Asn) + L-Glutamine + ATP + H2O (R04212, EC 6.3.5.6). Catalysed by aspartyl-tRNA(Asn)/glutamyl-tRNA(Gln) amidotransferase subunit A: Pcal_0872.
  L-Cysteine => L-Cysteinyl-tRNA(Cys). ATP + L-Cysteine + tRNA(Cys) <=> AMP + Diphosphate + L-Cysteinyl-tRNA(Cys) (R03650, EC 6.1.1.16). Catalysed by cysteinyl-tRNA synthetase: Pcal_0031.
  Glutaminyl-tRNA => L-Glutamyl-tRNA(Gln). Glutaminyl-tRNA + L-Glutamate + Orthophosphate + ADP <=> L-Glutamyl-tRNA(Gln) + L-Glutamine + ATP + H2O (R03905, EC 6.3.5.7). Catalysed by aspartyl-tRNA(Asn)/glutamyl-tRNA(Gln) amidotransferase subunit A: Pcal_0872; glutamyl-tRNA(Gln) amidotransferase subunit E: Pcal_1105; glutamyl-tRNA(Gln) amidotransferase subunit D: Pcal_0144.
  Glycine => Glycyl-tRNA(Gly). ATP + Glycine + tRNA(Gly) <=> AMP + Diphosphate + Glycyl-tRNA(Gly) (R03654, EC 6.1.1.14). Catalysed by glycyl-tRNA synthetase: Pcal_1628.
  L-Histidine => L-Histidyl-tRNA(His). ATP + L-Histidine + tRNA(His) <=> AMP + Diphosphate + L-Histidyl-tRNA(His) (R03655, EC 6.1.1.21). Catalysed by histidyl-tRNA synthetase: Pcal_0528.
  L-Isoleucine => L-Isoleucyl-tRNA(Ile). ATP + L-Isoleucine + tRNA(Ile) <=> AMP + Diphosphate + L-Isoleucyl-tRNA(Ile) (R03656, EC 6.1.1.5). Catalysed by isoleucyl-tRNA synthetase: Pcal_0601.
  L-Leucine => L-Leucyl-tRNA. ATP + L-Leucine + tRNA(Leu) <=> AMP + Diphosphate + L-Leucyl-tRNA (R03657, EC 6.1.1.4). Catalysed by leucyl-tRNA synthetase: Pcal_0691.
  L-Lysine => L-Lysyl-tRNA. ATP + L-Lysine + tRNA(Lys) <=> AMP + Diphosphate + L-Lysyl-tRNA (R03658, EC 6.1.1.6). Catalysed by lysyl-tRNA synthetase, class II: Pcal_0499.
  L-Methionine => L-Methionyl-tRNA. ATP + L-Methionine + tRNA(Met) <=> AMP + Diphosphate + L-Methionyl-tRNA (R03659, EC 6.1.1.10). Catalysed by methionyl-tRNA synthetase: Pcal_1159.
  L-Phenylalanine => L-Phenylalanyl-tRNA(Phe). ATP + L-Phenylalanine + tRNA(Phe) <=> AMP + Diphosphate + L-Phenylalanyl-tRNA(Phe) (R03660, EC 6.1.1.20). Catalysed by phenylalanyl-tRNA synthetase alpha chain: Pcal_0795; phenylalanyl-tRNA synthetase beta chain: Pcal_0573.
  L-Proline => L-Prolyl-tRNA(Pro). ATP + L-Proline + tRNA(Pro) <=> AMP + Diphosphate + L-Prolyl-tRNA(Pro) (R03661, EC 6.1.1.15). Catalysed by prolyl-tRNA synthetase: Pcal_1092.
  L-Serine => L-Seryl-tRNA(Ser). ATP + L-Serine + tRNA(Ser) <=> AMP + Diphosphate + L-Seryl-tRNA(Ser) (R03662, EC 6.1.1.11). Catalysed by seryl-tRNA synthetase: Pcal_1802.
  L-Threonine => L-Threonyl-tRNA(Thr). ATP + L-Threonine + tRNA(Thr) <=> AMP + Diphosphate + L-Threonyl-tRNA(Thr) (R03663, EC 6.1.1.3). Catalysed by threonyl-tRNA synthetase: Pcal_0635.
  L-Tryptophan => L-Tryptophanyl-tRNA(Trp). ATP + L-Tryptophan + tRNA(Trp) <=> AMP + Diphosphate + L-Tryptophanyl-tRNA(Trp) (R03664, EC 6.1.1.2). Catalysed by tryptophanyl-tRNA synthetase: Pcal_1822.
  L-Valine => L-Valyl-tRNA(Val). ATP + L-Valine + tRNA(Val) <=> AMP + Diphosphate + L-Valyl-tRNA(Val) (R03665, EC 6.1.1.9). Catalysed by valyl-tRNA synthetase: Pcal_1649.
  L-Aspartate => L-Aspartyl-tRNA(Asp). tRNA(Asp) + L-Aspartate + ATP <=> L-Aspartyl-tRNA(Asp) + Diphosphate + AMP (R05577, EC 6.1.1.23). Catalysed by nondiscriminating aspartyl-tRNA synthetase: Pcal_2119.
  L-Glutamate => L-Glutamyl-tRNA(Glu). tRNA(Glu) + L-Glutamate + ATP <=> L-Glutamyl-tRNA(Glu) + Diphosphate + AMP (R05578, EC 6.1.1.17). Catalysed by glutamyl-tRNA synthetase: Pcal_1137.
  L-Serine => L-Seryl-tRNA(Sec). ATP + L-Serine + tRNA(Sec) <=> AMP + Diphosphate + L-Seryl-tRNA(Sec) (R08218, EC 6.1.1.11). Catalysed by seryl-tRNA synthetase: Pcal_1802.

Other genes on the map:
  Pcal_R0004: pseudogene [K14218]
  Pcal_R0012: pseudogene [K14218]
  Pcal_R0018: pseudogene [K14218]
  Pcal_R0020: tRNA-Gly [K14225]
  Pcal_R0011: tRNA-Leu [K14228]
  Pcal_R0016: tRNA-Leu [K14228]
  Pcal_R0006: tRNA-Leu [K14228]
  Pcal_R0005: tRNA-Leu [K14228]
  Pcal_R0019: tRNA-Leu [K14228]
  Pcal_R0024: tRNA-Phe [K14231]
  Pcal_R0008: tRNA-Ser [K14233]
  Pcal_R0014: tRNA-Ser [K14233]
  Pcal_R0007: tRNA-Ser [K14233]
  Pcal_R0027: pseudogene [K14233]
  Pcal_R0017: tRNA-Thr [K14234]
  Pcal_R0010: pseudogene [K14237]
  Pcal_R0009: pseudogene [K14237]
  Pcal_R0013: pseudogene [K14237]
